Pantothenate and CoA biosynthesis in Photobacterium phosphoreum
Subsystem of Photobacterium_phosphoreum_A12_bc58_testmultiplegenomes (TheMEMOLab/SalmonMicrobialGenomeAtlas_SMGA), a genome-scale metabolic model of Photobacterium phosphoreum. It holds 13 reactions and 12 genes.
The model file names no subsystems; reactions are grouped by the subsystem or pathway that their identifiers have in BiGG, VMH, KEGG or MetaCyc, so a group may be only a fragment of its pathway.

1. Pantoate NADP plus 2 oxidoreductase, EC 1.1.1.169
   NADP+ + pant_R <=> H+ + NADPH + 2-Dehydropantoate  (cytosol)
   Genes: Photobacterium_phosphoreum_A12_bc58__testmultiplegenomes.RAST.CDS.1383

2. 5 10 Methylenetetrahydrofolate 3 methyl 2 oxobutanoate hydroxymethyltransferase, EC 2.1.2.11
   H2O + 5,10-Methylenetetrahydrofolate + 3-Methyl-2-oxobutanoate <=> 5,6,7,8-Tetrahydrofolate + 2-Dehydropantoate  (cytosol)
   Genes: Photobacterium_phosphoreum_A12_bc58__testmultiplegenomes.RAST.CDS.147

3. ATP pantothenate 4 phosphotransferase, EC 2.7.1.33, 2.7.1.34
   ATP + Pantetheine => H+ + ADP + Pantetheine 4'-phosphate  (cytosol)
   Genes: Photobacterium_phosphoreum_A12_bc58__testmultiplegenomes.RAST.CDS.808

4. ATP pantetheine 4 phosphate adenylyltransferase, EC 2.7.7.3
   ATP + Pantetheine 4'-phosphate => Diphosphate + Dephospho-CoA  (cytosol)
   Genes: Photobacterium_phosphoreum_A12_bc58__testmultiplegenomes.RAST.CDS.446

5. ATP dephospho CoA 3 phosphotransferase, EC 2.7.1.24
   ATP + Dephospho-CoA => H+ + ADP + CoA  (cytosol)
   Genes: Photobacterium_phosphoreum_A12_bc58__testmultiplegenomes.RAST.CDS.183

6. 2 3 Dihydroxy 3 methylbutanoate NADP plus oxidoreductase isomerizing, EC 1.1.1.86
   H+ + NADPH + alac_S <=> NADP+ + (R)-2,3-Dihydroxy-3-methylbutanoate  (cytosol)
   Genes: Photobacterium_phosphoreum_A12_bc58__testmultiplegenomes.RAST.CDS.593 or Photobacterium_phosphoreum_A12_bc58__testmultiplegenomes.RAST.CDS.594

7. 2 3 Dihydroxy 3 methylbutanoate hydro lyase, EC 4.2.1.9
   (R)-2,3-Dihydroxy-3-methylbutanoate => H2O + 3-Methyl-2-oxobutanoate  (cytosol)
   Genes: Photobacterium_phosphoreum_A12_bc58__testmultiplegenomes.RAST.CDS.658 or Photobacterium_phosphoreum_A12_bc58__testmultiplegenomes.RAST.CDS.657

8. ATP pantothenate 4 phosphotransferase, EC 2.7.1.33
   ATP + N-[(R)-pantothenoyl]-L-cysteinate => H+ + ADP + N-((R)-4-Phosphopantothenoyl)-L-cysteine  (cytosol)
   Genes: Photobacterium_phosphoreum_A12_bc58__testmultiplegenomes.RAST.CDS.808

9. N R 4 Phosphopantothenoyl L cysteine carboxy lyase, EC 4.1.1.36
   H+ + N-((R)-4-Phosphopantothenoyl)-L-cysteine => CO2 + Pantetheine 4'-phosphate  (cytosol)
   Genes: Photobacterium_phosphoreum_A12_bc58__testmultiplegenomes.RAST.CDS.454 or Photobacterium_phosphoreum_A12_bc58__testmultiplegenomes.RAST.CDS.453

10. CoA apo acyl carrier protein pantetheinephosphotransferase, EC 2.7.8.-, 2.7.8.7
   CoA + Apoprotein <=> Adenosine 3',5'-bisphosphate + ACP  (cytosol)
   Genes: Photobacterium_phosphoreum_A12_bc58__testmultiplegenomes.RAST.CDS.60

11. ATP pantothenate 4 phosphotransferase, EC 2.7.1.33
   ATP + pnto_R => H+ + ADP + D-4'-Phosphopantothenate  (cytosol)
   Genes: Photobacterium_phosphoreum_A12_bc58__testmultiplegenomes.RAST.CDS.808

12. 4 Phosphopantothenate L cysteine ligase, EC 6.3.2.5
   CTP + L-Cysteine + D-4'-Phosphopantothenate => 2 H+ + Diphosphate + CMP + N-((R)-4-Phosphopantothenoyl)-L-cysteine  (cytosol)
   Genes: Photobacterium_phosphoreum_A12_bc58__testmultiplegenomes.RAST.CDS.453 or Photobacterium_phosphoreum_A12_bc58__testmultiplegenomes.RAST.CDS.454

13. 4 Phosphopantothenate L cysteine ligase, EC 6.3.2.5, 6.3.2.51
   ATP + L-Cysteine + D-4'-Phosphopantothenate => 2 H+ + Diphosphate + AMP + N-((R)-4-Phosphopantothenoyl)-L-cysteine  (cytosol)
   Genes: Photobacterium_phosphoreum_A12_bc58__testmultiplegenomes.RAST.CDS.454 or Photobacterium_phosphoreum_A12_bc58__testmultiplegenomes.RAST.CDS.453